# Acarbose and validamycin biosynthesis - Saccharothrix hoggarensis
KEGG pathway shog00525
Organism: Saccharothrix hoggarensis (Prokaryotes > Bacteria > Actinomycetota > Saccharothrix)
Projected from a reference pathway through KEGG orthologs, so not all of it need apply to this organism.
Only part of this genome's gene assignments is listed here.
Class: Metabolism > Biosynthesis of other secondary metabolites

Reactions
* dTDP-glucose => dTDP-4-oxo-6-deoxy-D-glucose. dTDP-glucose <=> dTDP-4-oxo-6-deoxy-D-glucose + H2O (R06513, EC 4.2.1.46). Catalysed by dTDP-glucose 4,6-dehydratase: rfbB (ACRAKH_30630).
